2-deoxy-D-ribose 1-phosphate degradation in Caulifigura coniformis

Class: Carbohydrate degradation. Proteins placed by automatic annotation (unreviewed entries).

Sub-pathway: D-glyceraldehyde 3-phosphate and acetaldehyde from 2-deoxy-alpha-D-ribose 1-phosphate
Step 2 of 2: deoxyribose-phosphate aldolase (EC 4.1.2.4). Genes: deoC2 (Pan44_06780, A0A517S992)
  2-deoxy-D-ribose 5-phosphate = D-glyceraldehyde 3-phosphate + acetaldehyde [RHEA:12821]
